Protoheme biosynthesis in Hassallia byssoidea VB512170

Class: Porphyrin-containing compound metabolism. Proteins placed by automatic annotation (unreviewed entries).

Sub-pathway: protoheme from protoporphyrin-IX
Step 1 of 1: protoporphyrin ferrochelatase (EC 4.98.1.1); coproporphyrin ferrochelatase (EC 4.99.1.9). Genes: hemH (PI95_031320, A0A846HK68)
  heme b + 2 H(+) = protoporphyrin IX + Fe(2+) [RHEA:22584]
  Fe-coproporphyrin III + 2 H(+) = coproporphyrin III + Fe(2+) [RHEA:49572]

Not placed at a step:
Member: coproporphyrin ferrochelatase (EC 4.99.1.9). Genes: PI95_012090 (A0A846H7M3)
  Fe-coproporphyrin III + 2 H(+) = coproporphyrin III + Fe(2+) [RHEA:49572]
